# Chromatin organisation > post-translational histone modification > histone deacetylation > HD1 histone deacetylase family > class-I histone deacetylase activities > SNL-HDA19 histone deacetylase complex > associated component SAP18

Organism: Olea europaea
Source: MapMan bin assignment (PLAZA 5.0)

Genes assigned to this bin (1):
- Oeu058600.1

Identifier: 12.3.2.1.1.2.3
Parent bin: Chromatin organisation > post-translational histone modification > histone deacetylation > HD1 histone deacetylase family > class-I histone deacetylase activities > SNL-HDA19 histone deacetylase complex
